Exercise-induced circadian regulation
Danio rerio pathway, WikiPathways WP410
This pathway was inferred from Homo sapiens pathway WP410.gpml (WP410_r141645) with a 89.0% conversion rate.
Classified as: cell of skeletal muscle; regulatory pathway

Human genes regulated in the diurnal comparison with orthologues that display circadian regulation in mouse heart and liver (Panda 2002, Storch 2002), and SCN (Panda 2002). The 608 significantly regulated (P < 0.05) hSkM genes identified in the diurnal comparison (0800 h and 2000 h) were subjected to an additional statistical filter of absolute fold change > 20% (n = 239) and linked to mouse circadianally regulated orthologues. This pathway represents the resultant 44 putative hSkM circadianally regulated genes; L, promoter for the light-responsive element; E, E-box (Clock/Bmal1 promoter). Orthologue information is denoted to the left of the gene boxes: mHrts and mLvrs, mouse orthologue was circadianally regulated as described  (Storch 2002) in mouse heart or liver, respectively; mLvrp and mSCNp, mouse orthologue was diurnally regulated as described (Panda 2002) in mouse liver or SCN, respectively.
Based on Zambon et al, Genome Biol. 2003;4(10):R61.

Proteins on this pathway have targeted assays available via the CPTAC Assay Portal

Steps of the pathway:
- cry1b [nucleus] -> cry1b
- cry2 [nucleus] -> cry2
- cry2:cry1b:per2:per1b complex -| (clockb, arntl1b (bmal1b))
- E-Box [nucleus] drives transcription or translation of per1b [nucleus]
- per1b [nucleus] -> per1b
- E-Box [nucleus] drives transcription or translation of per2 [nucleus]
- per2 [nucleus] -> per2

Also drawn, without a connecting line: herpud1; UCP3; ppp2cb; gstm.3; erc2; ugp2b; psma4; azin1b; cldn5b; sumo1; pigf; ppp1r3ca; TUBB3; gfra1b; HLA-DMA; tab2; hspa8; qkib; dnaja1; sumo3b; btg1; GSTP1; eif4g2b; nckap1; tob1b; top1mt; myf6 [nucleus]; g0s2; stbd1; cebpb [nucleus]; dazap2; nr1d2a [nucleus]; idi1; rbpms [nucleus]; klf9 [nucleus]; HIST1H2BN [nucleus]; ETV6 [nucleus]; puraa [nucleus]; ncoa4 [nucleus]; sf3a3 [nucleus]; cbx3a [nucleus]; zfr [nucleus]

Gene products (43): zfr, nckap1, cldn5b, cry1b, stbd1, ppp2cb, gfra1b, cebpb, herpud1, hspa8, erc2, qkib, top1mt, tob1b, per1b, dazap2, myf6, idi1, klf9, cry2, btg1, gstm.3, ppp1r3ca, ncoa4, clockb, sumo1, rbpms, puraa, pigf, nr1d2a, psma4, bmal1b, ugp2b, sumo3b, tab2, sf3a3, eif4g2b, dnaja1, per2, cbx3a, g0s2, etv6, azin1b

Diagram labels: Protein modification; Metabolism; mHrts Lvrsp; mHrts; mLvrp mSCNp; mLvrs; Structural / cytoskeleton; mHrts mLvrs,p; mSCNp; mLvrs,p; Signaling; Chaperone; mHrts mLvrs; mHrts mLvrs, mSCNp; mLvrp; Other; Cell Cycle; Nucleus; mLvrs,p SCNp; Transcription; mHrts mLvrp; DNA/RNA binding; mHrts mLvrs,p mSCNp
Notes on components:
- qkib: 95096 at (mouse)
References:
- Storch KF et al. (2002) Extensive and divergent circadian gene expression in liver and heart. Nature. PMID 11967526
- Panda S et al. (2002) Coordinated transcription of key pathways in the mouse by the circadian clock. Cell. PMID 12015981
- Zambon AC et al. (2003) Time- and exercise-dependent gene regulation in human skeletal muscle. Genome Biol. PMID 14519196